# Pentose and glucuronate interconversions - Nocardioides dongxiaopingii
KEGG pathway noo00040
Organism: Nocardioides dongxiaopingii (Prokaryotes > Bacteria > Actinomycetota > Nocardioides)
Projected from a reference pathway through KEGG orthologs, so not all of it need apply to this organism.
Class: Metabolism > Carbohydrate metabolism

Reactions
UDP-glucose <=> UDP-glucuronate. UDP-glucose + H2O + 2 NAD+ <=> UDP-glucuronate + 2 NADH + 2 H+ (R00286, EC 1.1.1.22). Catalysed by UDPglucose 6-dehydrogenase: FE634_20520.
Xylitol <=> D-Xylulose. Xylitol + NAD+ <=> D-Xylulose + NADH + H+ (R01896, EC 1.1.1.14). Catalysed by L-iditol 2-dehydrogenase: FE634_02755.
D-Xylulose <=> D-Xylulose 5-phosphate. ATP + D-Xylulose <=> ADP + D-Xylulose 5-phosphate (R01639, EC 2.7.1.17). Catalysed by xylulokinase: xylB (FE634_20925).
D-Glucose 1-phosphate => UDP-glucose. UTP + D-Glucose 1-phosphate <=> Diphosphate + UDP-glucose (R00289, EC 2.7.7.9). Catalysed by UTP--glucose-1-phosphate uridylyltransferase: FE634_16505.
L-Xylulose <=> L-Xylulose 1-phosphate. ATP + L-Xylulose <=> ADP + L-Xylulose 1-phosphate (R01902, EC 2.7.1.5). Catalysed by rhamnulokinase: FE634_03080.
L-Xylulose <=> L-Lyxose (R01906, EC 5.3.1.-). Catalysed by L-rhamnose isomerase / sugar isomerase: rhaI (FE634_03070).
D-Xylose <=> D-Xylulose (R01432, EC 5.3.1.5). Catalysed by xylose isomerase: FE634_07850.
5-Dehydro-4-deoxy-D-glucuronate <=> (4S)-4,6-Dihydroxy-2,5-dioxohexanoate (R04383, EC 5.3.1.17). Catalysed by 4-deoxy-L-threo-5-hexosulose-uronate ketol-isomerase: kduI (FE634_02845).
2-Dehydro-3-deoxy-D-gluconate <=> (4S)-4,6-Dihydroxy-2,5-dioxohexanoate. 2-Dehydro-3-deoxy-D-gluconate + NAD+ <=> (4S)-4,6-Dihydroxy-2,5-dioxohexanoate + NADH + H+ (R01542, EC 1.1.1.127). Catalysed by 2-dehydro-3-deoxy-D-gluconate 5-dehydrogenase: kduD (FE634_02850).
D-Ribulose 5-phosphate <=> D-Xylulose 5-phosphate (R01529, EC 5.1.3.1). Catalysed by ribulose-phosphate 3-epimerase: rpe (FE634_11925).
D-Ribulose <=> D-Ribulose 5-phosphate. ATP + D-Ribulose <=> ADP + D-Ribulose 5-phosphate (R01526, EC 2.7.1.16). Catalysed by L-ribulokinase: araB (FE634_02445).
L-Arabinose <=> L-Ribulose (R01761, EC 5.3.1.4). Catalysed by L-arabinose isomerase: araA (FE634_02455).
L-Ribulose <=> L-Ribulose 5-phosphate. ATP + L-Ribulose <=> ADP + L-Ribulose 5-phosphate (R02439, EC 2.7.1.16). Catalysed by L-ribulokinase: araB.
L-Ribulose 5-phosphate <=> D-Xylulose 5-phosphate (R05850, EC 5.1.3.4). Catalysed by L-ribulose-5-phosphate 4-epimerase: FE634_02450.
